# C5-Branched dibasic acid metabolism - Parapusillimonas sp. JC17
KEGG pathway pajc00660
Organism: Parapusillimonas sp. JC17 (Prokaryotes > Bacteria > Betaproteobacteria > Parapusillimonas)
Genes are placed on KEGG's reference pathway by orthology. The organism may not use every step.
Only part of this genome's gene assignments is listed here.
Class: Metabolism > Carbohydrate metabolism

Reactions:
(R)-2-Methylmalate <=> 2-Methylmaleate. (R)-2-Methylmalate <=> 2-Methylmaleate + H2O (R03896, EC 4.2.1.35). Catalysed by 3-isopropylmalate/(R)-2-methylmalate dehydratase small subunit: leuD (ACSBPU_11770).
2-Methylmaleate <=> D-erythro-3-Methylmalate. 2-Methylmaleate + H2O <=> D-erythro-3-Methylmalate (R03898, EC 4.2.1.35). Catalysed by 3-isopropylmalate/(R)-2-methylmalate dehydratase small subunit: leuD.
D-erythro-3-Methylmalate <=> 2-Oxobutanoate. 2-Oxobutanoate + CO2 + NADH + H+ <=> D-erythro-3-Methylmalate + NAD+ (R00994, EC 1.1.1.85). Catalysed by 3-isopropylmalate dehydrogenase: leuB (ACSBPU_11765).
Pyruvate => (S)-2-Acetolactate. (S)-2-Acetolactate + CO2 <=> 2 Pyruvate (R00226, EC 2.2.1.6). Catalysed by acetolactate synthase I/II/III large subunit: ACSBPU_15680; acetolactate synthase I/III small subunit: ilvN (ACSBPU_15675).
Itaconate <=> Itaconyl-CoA. ATP + Itaconate + CoA <=> ADP + Orthophosphate + Itaconyl-CoA (R02404, EC 6.2.1.5). Catalysed by succinyl-CoA synthetase alpha subunit: sucD (ACSBPU_11960); succinyl-CoA synthetase beta subunit: sucC (ACSBPU_11965).
